Prephenate biosynthesis in Trabulsiella odontotermitis

Class: Metabolic intermediate biosynthesis. Proteins placed by automatic annotation (unreviewed entries).

Sub-pathway: prephenate from chorismate
Step 1 of 1: chorismate mutase (EC 5.4.99.5); prephenate dehydrogenase (EC 1.3.1.12). Genes: tyrA (GM31_11525, A0A0L0GH15)
  chorismate = prephenate [RHEA:13897]
  prephenate + NAD(+) = 3-(4-hydroxyphenyl)pyruvate + CO2 + NADH [RHEA:13869]
Step 1 of 1: chorismate mutase (EC 5.4.99.5); prephenate dehydratase (EC 4.2.1.51). Genes: pheA (GM31_11530, A0A0L0GHP7)
  chorismate = prephenate [RHEA:13897]
  prephenate + H(+) = 3-phenylpyruvate + CO2 + H2O [RHEA:21648]
